# Purine metabolism - Agrobacterium larrymoorei
KEGG pathway alf00230
Organism: Agrobacterium larrymoorei (Prokaryotes > Bacteria > Alphaproteobacteria > Agrobacterium)
Projected from a reference pathway through KEGG orthologs, so not all of it need apply to this organism.
Class: Metabolism > Nucleotide metabolism

De novo purine biosynthesis, PRPP + glutamine => IMP (module M00048, complete in this genome):
1) 5-Phospho-alpha-D-ribose 1-diphosphate + L-Glutamine => 5-Phosphoribosylamine. 5-Phosphoribosylamine + Diphosphate + L-Glutamate <=> L-Glutamine + 5-Phospho-alpha-D-ribose 1-diphosphate + H2O (R01072, EC 2.4.2.14). Catalysed by amidophosphoribosyltransferase: CFBP5473_10010.
2) 5-Phosphoribosylamine => 5'-Phosphoribosylglycinamide. ATP + 5-Phosphoribosylamine + Glycine <=> ADP + Orthophosphate + 5'-Phosphoribosylglycinamide (R04144, EC 6.3.4.13). Catalysed by phosphoribosylamine---glycine ligase: purD (CFBP5473_12075).
3) 5'-Phosphoribosylglycinamide => 5'-Phosphoribosyl-N-formylglycinamide. 10-Formyltetrahydrofolate + 5'-Phosphoribosylglycinamide <=> Tetrahydrofolate + 5'-Phosphoribosyl-N-formylglycinamide (R04325, EC 2.1.2.2). Catalysed by phosphoribosylglycinamide formyltransferase 1: CFBP5473_20565.
4) 5'-Phosphoribosyl-N-formylglycinamide => 2-(Formamido)-N1-(5'-phosphoribosyl)acetamidine. ATP + 5'-Phosphoribosyl-N-formylglycinamide + L-Glutamine + H2O <=> ADP + Orthophosphate + 2-(Formamido)-N1-(5'-phosphoribosyl)acetamidine + L-Glutamate (R04463, EC 6.3.5.3). Catalysed by phosphoribosylformylglycinamidine synthase subunit PurS: purS (CFBP5473_06785); phosphoribosylformylglycinamidine synthase subunit PurQ / glutaminase: purQ (CFBP5473_06780); phosphoribosylformylglycinamidine synthase subunit PurL: purL (CFBP5473_07060).
5) 2-(Formamido)-N1-(5'-phosphoribosyl)acetamidine => Aminoimidazole ribotide. ATP + 2-(Formamido)-N1-(5'-phosphoribosyl)acetamidine <=> ADP + Orthophosphate + Aminoimidazole ribotide (R04208, EC 6.3.3.1). Catalysed by phosphoribosylformylglycinamidine cyclo-ligase: CFBP5473_20570.
6) Aminoimidazole ribotide => 5-Carboxyamino-1-(5-phospho-D-ribosyl)imidazole. ATP + Aminoimidazole ribotide + HCO3- <=> ADP + Orthophosphate + 5-Carboxyamino-1-(5-phospho-D-ribosyl)imidazole (R07404, EC 6.3.4.18). Catalysed by 5-(carboxyamino)imidazole ribonucleotide synthase: CFBP5473_03325.
7) 5-Carboxyamino-1-(5-phospho-D-ribosyl)imidazole <=> 1-(5-Phospho-D-ribosyl)-5-amino-4-imidazolecarboxylate (R07405, EC 5.4.99.18). Catalysed by 5-(carboxyamino)imidazole ribonucleotide mutase: purE (CFBP5473_03320).
8) 1-(5-Phospho-D-ribosyl)-5-amino-4-imidazolecarboxylate <=> 1-(5'-Phosphoribosyl)-5-amino-4-(N-succinocarboxamide)-imidazole. ATP + 1-(5-Phospho-D-ribosyl)-5-amino-4-imidazolecarboxylate + L-Aspartate <=> ADP + Orthophosphate + 1-(5'-Phosphoribosyl)-5-amino-4-(N-succinocarboxamide)-imidazole (R04591, EC 6.3.2.6). Catalysed by phosphoribosylaminoimidazole-succinocarboxamide synthase: CFBP5473_06790, CFBP5473_02590.
9) 1-(5'-Phosphoribosyl)-5-amino-4-(N-succinocarboxamide)-imidazole <=> 1-(5'-Phosphoribosyl)-5-amino-4-imidazolecarboxamide. 1-(5'-Phosphoribosyl)-5-amino-4-(N-succinocarboxamide)-imidazole <=> Fumarate + 1-(5'-Phosphoribosyl)-5-amino-4-imidazolecarboxamide (R04559, EC 4.3.2.2). Catalysed by adenylosuccinate lyase: CFBP5473_06810.
10) 1-(5'-Phosphoribosyl)-5-amino-4-imidazolecarboxamide => 1-(5'-Phosphoribosyl)-5-formamido-4-imidazolecarboxamide. 10-Formyltetrahydrofolate + 1-(5'-Phosphoribosyl)-5-amino-4-imidazolecarboxamide <=> Tetrahydrofolate + 1-(5'-Phosphoribosyl)-5-formamido-4-imidazolecarboxamide (R04560, EC 2.1.2.3). Catalysed by phosphoribosylaminoimidazolecarboxamide formyltransferase / IMP cyclohydrolase: purH (CFBP5473_01290).
11) 1-(5'-Phosphoribosyl)-5-formamido-4-imidazolecarboxamide <=> IMP. IMP + H2O <=> 1-(5'-Phosphoribosyl)-5-formamido-4-imidazolecarboxamide (R01127, EC 3.5.4.10). Catalysed by phosphoribosylaminoimidazolecarboxamide formyltransferase / IMP cyclohydrolase: purH.

Adenine ribonucleotide degradation, AMP => Urate (module M00958, complete in this genome):
1) AMP => IMP. Reaction R00181. No gene is listed for this step.
2) IMP => Inosine. IMP + H2O <=> Inosine + Orthophosphate (R01126, EC 3.1.3.5). Catalysed by 5'/3'-nucleotidase: surE (CFBP5473_06940); 5'-nucleotidase / UDP-sugar diphosphatase: CFBP5473_03205.
3) From the substrate of step 1: AMP => Adenosine. AMP + H2O <=> Adenosine + Orthophosphate (R00183, EC 3.1.3.5). Catalysed by 5'/3'-nucleotidase: surE; 5'-nucleotidase / UDP-sugar diphosphatase: CFBP5473_03205.
4) Adenosine => Inosine. Adenosine + H2O <=> Inosine + Ammonia (R01560, EC 3.5.4.4). Catalysed by adenosine deaminase: CFBP5473_00030; purine-nucleoside/S-methyl-5'-thioadenosine phosphorylase / adenosine deaminase: pgeF (CFBP5473_04870).
5) Inosine <=> Hypoxanthine. Inosine + Orthophosphate <=> Hypoxanthine + alpha-D-Ribose 1-phosphate (R01863, EC 2.4.2.1). Catalysed by purine-nucleoside phosphorylase: CFBP5473_00410; purine-nucleoside/S-methyl-5'-thioadenosine phosphorylase / adenosine deaminase: pgeF.
6) Hypoxanthine => Xanthine. Hypoxanthine + NAD+ + H2O <=> Xanthine + NADH + H+ (R01768, EC 1.17.1.4). Catalysed by xanthine dehydrogenase YagR molybdenum-binding subunit: CFBP5473_17100, CFBP5473_14875; xanthine dehydrogenase YagS FAD-binding subunit: CFBP5473_17105, CFBP5473_14880; xanthine dehydrogenase small subunit: xdhA (CFBP5473_03895); xanthine dehydrogenase large subunit: xdhB (CFBP5473_03885); xanthine dehydrogenase YagT iron-sulfur-binding subunit: paoA (CFBP5473_17110), CFBP5473_14885.
7) Xanthine => Urate. Xanthine + NAD+ + H2O <=> Urate + NADH + H+ (R02103, EC 1.17.1.4). Catalysed by xanthine dehydrogenase YagR molybdenum-binding subunit: CFBP5473_17100, CFBP5473_14875; xanthine dehydrogenase YagS FAD-binding subunit: CFBP5473_17105, CFBP5473_14880; xanthine dehydrogenase small subunit: xdhA; xanthine dehydrogenase large subunit: xdhB; xanthine dehydrogenase YagT iron-sulfur-binding subunit: paoA, CFBP5473_14885.

Guanine ribonucleotide biosynthesis, IMP => GDP,GTP (module M00050, complete in this genome):
1) IMP => Xanthosine 5'-phosphate. IMP + NAD+ + H2O <=> Xanthosine 5'-phosphate + NADH + H+ (R01130, EC 1.1.1.205). Catalysed by IMP dehydrogenase: guaB (CFBP5473_12555).
2) Xanthosine 5'-phosphate => GMP. ATP + Xanthosine 5'-phosphate + Ammonia <=> AMP + Diphosphate + GMP (R01230, EC 6.3.5.2). Catalysed by GMP synthase (glutamine-hydrolysing): CFBP5473_02115, guaA (CFBP5473_18450). Alternatively: ATP + Xanthosine 5'-phosphate + L-Glutamine + H2O <=> AMP + Diphosphate + GMP + L-Glutamate (R01231, EC 6.3.5.2). Catalysed by GMP synthase (glutamine-hydrolysing): CFBP5473_02115, guaA.
3) GMP <=> GDP. ATP + GMP <=> ADP + GDP (R00332, EC 2.7.4.8). Catalysed by guanylate kinase: CFBP5473_09870.
4) GDP <=> GTP. ATP + GDP <=> ADP + GTP (R00330, EC 2.7.4.6). Catalysed by nucleoside-diphosphate kinase: CFBP5473_09775.

Adenine ribonucleotide biosynthesis, IMP => ADP,ATP (module M00049, complete in this genome):
1) IMP => N6-(1,2-Dicarboxyethyl)-AMP. GTP + IMP + L-Aspartate <=> GDP + Orthophosphate + N6-(1,2-Dicarboxyethyl)-AMP (R01135, EC 6.3.4.4). Catalysed by adenylosuccinate synthase: CFBP5473_04160.
2) N6-(1,2-Dicarboxyethyl)-AMP => AMP. N6-(1,2-Dicarboxyethyl)-AMP <=> Fumarate + AMP (R01083, EC 4.3.2.2). Catalysed by adenylosuccinate lyase: CFBP5473_06810.
3) AMP <=> ADP. ATP + AMP <=> 2 ADP (R00127, EC 2.7.4.3). Catalysed by adenylate kinase: CFBP5473_06360.
4) ADP <=> ATP. ATP + NDP <=> ADP + Nucleoside triphosphate (R00331, EC 2.7.4.6). Catalysed by nucleoside-diphosphate kinase: CFBP5473_09775.

Deoxyribonucleotide biosynthesis, ADP/GDP/CDP/UDP => dATP/dGTP/dCTP/dUTP (module M00053, complete in this genome):
1) ADP => dADP. dADP + Thioredoxin disulfide + H2O <=> Thioredoxin + ADP (R02017, EC 1.17.4.1). Catalysed by ribonucleoside-diphosphate reductase alpha chain: nrdE (CFBP5473_14655), CFBP5473_06745; ribonucleoside-diphosphate reductase beta chain: nrdF (CFBP5473_14650).
2) dADP <=> dATP. ATP + dADP <=> ADP + dATP (R01137, EC 2.7.4.6). Catalysed by nucleoside-diphosphate kinase: CFBP5473_09775.
3) New starting compound: GDP => dGDP. dGDP + Thioredoxin disulfide + H2O <=> GDP + Thioredoxin (R02019, EC 1.17.4.1). Catalysed by ribonucleoside-diphosphate reductase alpha chain: nrdE, CFBP5473_06745; ribonucleoside-diphosphate reductase beta chain: nrdF.
4) dGDP <=> dGTP. ATP + dGDP <=> ADP + dGTP (R01857, EC 2.7.4.6). Catalysed by nucleoside-diphosphate kinase: CFBP5473_09775.
5) New starting compound: CDP => dCDP. dCDP + Thioredoxin disulfide + H2O <=> Thioredoxin + CDP (R02024, EC 1.17.4.1). Catalysed by ribonucleoside-diphosphate reductase alpha chain: nrdE, CFBP5473_06745; ribonucleoside-diphosphate reductase beta chain: nrdF.
6) dCDP => dCTP. ATP + dCDP <=> ADP + dCTP (R02326, EC 2.7.4.6). Catalysed by nucleoside-diphosphate kinase: CFBP5473_09775.
7) New starting compound: UDP => dUDP. dUDP + Thioredoxin disulfide + H2O <=> Thioredoxin + UDP (R02018, EC 1.17.4.1). Catalysed by ribonucleoside-diphosphate reductase alpha chain: nrdE, CFBP5473_06745; ribonucleoside-diphosphate reductase beta chain: nrdF.
8) dUDP => dUTP. ATP + dUDP <=> ADP + dUTP (R02331, EC 2.7.4.6). Catalysed by nucleoside-diphosphate kinase: CFBP5473_09775.

Guanine ribonucleotide degradation, GMP => Urate (module M00959, complete in this genome):
1) GMP => Guanosine. GMP + H2O <=> Guanosine + Orthophosphate (R01227, EC 3.1.3.5). Catalysed by 5'/3'-nucleotidase: surE; 5'-nucleotidase / UDP-sugar diphosphatase: CFBP5473_03205.
2) Guanosine <=> Guanine. Guanosine + Orthophosphate <=> Guanine + alpha-D-Ribose 1-phosphate (R02147, EC 2.4.2.1). Catalysed by purine-nucleoside phosphorylase: CFBP5473_00410; purine-nucleoside/S-methyl-5'-thioadenosine phosphorylase / adenosine deaminase: pgeF.
3) Guanine => Xanthine. Guanine + H2O <=> Xanthine + Ammonia (R01676, EC 3.5.4.3). Catalysed by guanine deaminase: guaD (CFBP5473_03850).
4) Xanthine => Urate. Reaction R02103 (CFBP5473_17100, CFBP5473_14875, CFBP5473_17105, CFBP5473_14880, xdhA, xdhB, paoA, CFBP5473_14885), as in step 7 of module M00958.

Purine degradation, xanthine => urea (module M00546, partly present):
1) Xanthine => Urate. Reaction R02103 (CFBP5473_17100, CFBP5473_14875, CFBP5473_17105, CFBP5473_14880, xdhA, xdhB, paoA, CFBP5473_14885), as in step 7 of module M00958.
2) Urate => 5-Hydroxyisourate. Urate + NADH + H+ + Oxygen <=> 5-Hydroxyisourate + NAD+ + H2O (R09514, EC 1.14.13.113). Catalysed by FAD-dependent urate hydroxylase: CFBP5473_17280, CFBP5473_15145.
3) 5-Hydroxyisourate => 5-Hydroxy-2-oxo-4-ureido-2,5-dihydro-1H-imidazole-5-carboxylate. 5-Hydroxyisourate + H2O <=> 5-Hydroxy-2-oxo-4-ureido-2,5-dihydro-1H-imidazole-5-carboxylate (R06601, EC 3.5.2.17). Catalysed by 5-hydroxyisourate hydrolase: uraH (CFBP5473_03815).
4) 5-Hydroxy-2-oxo-4-ureido-2,5-dihydro-1H-imidazole-5-carboxylate => (S)-Allantoin. Reaction R06604. No gene is listed for this step.
5) (S)-Allantoin <=> Allantoate. (S)-Allantoin + H2O <=> Allantoate (R02425, EC 3.5.2.5). Catalysed by allantoinase: CFBP5473_15040; allantoinase: puuE (CFBP5473_03790).
6) Allantoate <=> Urea. Reaction R02422. No gene is listed for this step.

Further reactions:
- D-Ribose 5-phosphate => 5-Phospho-alpha-D-ribose 1-diphosphate. ATP + D-Ribose 5-phosphate <=> AMP + 5-Phospho-alpha-D-ribose 1-diphosphate (R01049, EC 2.7.6.1). Catalysed by ribose-phosphate pyrophosphokinase: CFBP5473_04855.
- 1-(5'-Phosphoribosyl)-5-amino-4-imidazolecarboxamide <=> 5-Amino-4-imidazolecarboxyamide. 1-(5'-Phosphoribosyl)-5-amino-4-imidazolecarboxamide + Diphosphate <=> 5-Amino-4-imidazolecarboxyamide + 5-Phospho-alpha-D-ribose 1-diphosphate (R04378, EC 2.4.2.7). Catalysed by adenine phosphoribosyltransferase: CFBP5473_04755.
- AMP => Adenine. AMP + H2O <=> Adenine + D-Ribose 5-phosphate (R00182, EC 3.2.2.4). Catalysed by AMP nucleosidase: amn (CFBP5473_10400).
- Adenine => Hypoxanthine. Adenine + H2O <=> Hypoxanthine + Ammonia (R01244, EC 3.5.4.2). Catalysed by adenine deaminase: ade (CFBP5473_03985), CFBP5473_19655.
- Hypoxanthine => IMP. IMP + Diphosphate <=> Hypoxanthine + 5-Phospho-alpha-D-ribose 1-diphosphate (R01132, EC 2.4.2.8). Catalysed by hypoxanthine phosphoribosyltransferase: hpt (CFBP5473_18280).
- Adenine <=> Deoxyadenosine. Deoxyadenosine + Orthophosphate <=> Adenine + 2-Deoxy-D-ribose 1-phosphate (R02557, EC 2.4.2.1). Catalysed by purine-nucleoside phosphorylase: CFBP5473_00410.
- dAMP <=> dADP. ATP + dAMP <=> ADP + dADP (R01547, EC 2.7.4.3). Catalysed by adenylate kinase: CFBP5473_06360.
- dAMP <=> Deoxyadenosine. dAMP + H2O <=> Deoxyadenosine + Orthophosphate (R02088, EC 3.1.3.5, 3.1.3.89). Catalysed by 5'/3'-nucleotidase: surE; 5'-nucleotidase: CFBP5473_10145; 5'-nucleotidase / UDP-sugar diphosphatase: CFBP5473_03205.
- Deoxyadenosine => Deoxyinosine. Deoxyadenosine + H2O <=> Deoxyinosine + Ammonia (R02556, EC 3.5.4.4). Catalysed by adenosine deaminase: CFBP5473_00030.
- Deoxyinosine <=> Hypoxanthine. Deoxyinosine + Orthophosphate <=> Hypoxanthine + 2-Deoxy-D-ribose 1-phosphate (R02748, EC 2.4.2.1). Catalysed by purine-nucleoside phosphorylase: CFBP5473_00410.
- AMP <=> Adenine. AMP + Diphosphate <=> Adenine + 5-Phospho-alpha-D-ribose 1-diphosphate (R00190, EC 2.4.2.7). Catalysed by adenine phosphoribosyltransferase: CFBP5473_04755.
- Adenosine <=> Adenine. Adenosine + Orthophosphate <=> Adenine + alpha-D-Ribose 1-phosphate (R01561, EC 2.4.2.1). Catalysed by purine-nucleoside phosphorylase: CFBP5473_00410; purine-nucleoside/S-methyl-5'-thioadenosine phosphorylase / adenosine deaminase: pgeF.
- Xanthine => Xanthosine 5'-phosphate. Xanthosine 5'-phosphate + Diphosphate <=> Xanthine + 5-Phospho-alpha-D-ribose 1-diphosphate (R02142, EC 2.4.2.22, 2.4.2.8). Catalysed by hypoxanthine phosphoribosyltransferase: hpt; xanthine phosphoribosyltransferase: CFBP5473_06755.
- Xanthosine 5'-phosphate => Xanthosine. Xanthosine 5'-phosphate + H2O <=> Xanthosine + Orthophosphate (R02719, EC 3.1.3.5). Catalysed by 5'/3'-nucleotidase: surE; 5'-nucleotidase / UDP-sugar diphosphatase: CFBP5473_03205.
- Xanthosine <=> Xanthine. Xanthosine + Orthophosphate <=> Xanthine + alpha-D-Ribose 1-phosphate (R02297, EC 2.4.2.1). Catalysed by purine-nucleoside phosphorylase: CFBP5473_00410.
- (S)-Allantoin <=> (R)(-)-Allantoin (R03925, EC 5.1.99.3). Catalysed by allantoin racemase: CFBP5473_14925.
- (S)-Ureidoglycine => (S)-Ureidoglycolate. (S)-Ureidoglycine + H2O <=> (S)-Ureidoglycolate + Ammonia (R05554, EC 3.5.3.26). Catalysed by (S)-ureidoglycine aminohydrolase: CFBP5473_20775.
- (S)-Ureidoglycolate <=> Urea + Glyoxylate. (S)-Ureidoglycolate <=> Glyoxylate + Urea (R00776, EC 4.3.2.3). Catalysed by ureidoglycolate lyase: CFBP5473_03810.
- Urea => HCO3- + Ammonia. Urea + 2 H2O <=> HCO3- + 2 Ammonia (R13420, EC 3.5.1.5). Catalysed by urease subunit alpha: ureC (CFBP5473_04360); urease subunit beta: CFBP5473_04345; urease subunit gamma: CFBP5473_04335.
- ATP => AMP. ATP + H2O <=> AMP + Diphosphate (R00087, EC 3.6.1.9). Catalysed by nucleoside triphosphate diphosphatase: mazG (CFBP5473_07900).
- ATP => 3',5'-Cyclic AMP. ATP <=> 3',5'-Cyclic AMP + Diphosphate (R00089, EC 4.6.1.1). Catalysed by adenylate cyclase: CFBP5473_20605, CFBP5473_17810, CFBP5473_18835, CFBP5473_02450.
- Guanine => GMP. GMP + Diphosphate <=> Guanine + 5-Phospho-alpha-D-ribose 1-diphosphate (R01229, EC 2.4.2.22, 2.4.2.8). Catalysed by hypoxanthine phosphoribosyltransferase: hpt; xanthine phosphoribosyltransferase: CFBP5473_06755.
- dGTP => dGMP. dGTP + H2O <=> dGMP + Diphosphate (R01855, EC 3.6.1.-). Catalysed by XTP/dITP diphosphohydrolase: rdgB (CFBP5473_14320).
- dGMP <=> Deoxyguanosine. dGMP + H2O <=> Deoxyguanosine + Orthophosphate (R01968, EC 3.1.3.5, 3.1.3.89). Catalysed by 5'/3'-nucleotidase: surE; 5'-nucleotidase: CFBP5473_10145; 5'-nucleotidase / UDP-sugar diphosphatase: CFBP5473_03205.
- dGMP <=> dGDP. ATP + dGMP <=> ADP + dGDP (R02090, EC 2.7.4.8). Catalysed by guanylate kinase: CFBP5473_09870.
- N6-Succino-2-amino-2'-deoxyadenylate => dZMP. N6-Succino-2-amino-2'-deoxyadenylate <=> dZMP + Fumarate (R12851, EC 4.3.2.2). Catalysed by adenylosuccinate lyase: CFBP5473_06810.
- dZMP => dZDP. dZMP + ATP <=> dZDP + ADP (R12852, EC 2.7.4.8). Catalysed by guanylate kinase: CFBP5473_09870.
- dZDP => dZTP. dZDP + ATP <=> dZTP + ADP (R12853, EC 2.7.4.6). Catalysed by nucleoside-diphosphate kinase: CFBP5473_09775.
- Deoxyguanosine <=> Guanine. Deoxyguanosine + Orthophosphate <=> Guanine + 2-Deoxy-D-ribose 1-phosphate (R01969, EC 2.4.2.1). Catalysed by purine-nucleoside phosphorylase: CFBP5473_00410.
- dGTP => Deoxyguanosine. dGTP + H2O <=> Deoxyguanosine + Triphosphate (R01856, EC 3.1.5.1). Catalysed by dGTPase: CFBP5473_06890.
- GTP => GMP. GTP + H2O <=> GMP + Diphosphate (R00426, EC 3.6.1.9). Catalysed by nucleoside triphosphate diphosphatase: mazG.
- GTP => Guanosine 3'-diphosphate 5'-triphosphate. ATP + GTP <=> AMP + Guanosine 3'-diphosphate 5'-triphosphate (R00429, EC 2.7.6.5). Catalysed by GTP diphosphokinase / guanosine-3',5'-bis(diphosphate) 3'-diphosphatase: CFBP5473_10265.
- Guanosine 3'-diphosphate 5'-triphosphate <=> Guanosine 3',5'-bis(diphosphate). Guanosine 3'-diphosphate 5'-triphosphate + H2O <=> Guanosine 3',5'-bis(diphosphate) + Orthophosphate (R03409, EC 3.6.1.11, 3.6.1.40). Catalysed by exopolyphosphatase / guanosine-5'-triphosphate,3'-diphosphate pyrophosphatase: CFBP5473_12575, ppx (CFBP5473_20590).
- Guanosine 3',5'-bis(diphosphate) <=> GDP. Guanosine 3',5'-bis(diphosphate) + H2O <=> GDP + Diphosphate (R00336, EC 3.1.7.2). Catalysed by GTP diphosphokinase / guanosine-3',5'-bis(diphosphate) 3'-diphosphatase: CFBP5473_10265.
- GTP => 3',5'-Cyclic GMP. GTP <=> 3',5'-Cyclic GMP + Diphosphate (R00434, EC 4.6.1.1). Catalysed by adenylate cyclase: CFBP5473_20605, CFBP5473_17810, CFBP5473_18835, CFBP5473_02450.
- IDP <=> ITP. ATP + IDP <=> ADP + ITP (R00722, EC 2.7.4.6). Catalysed by nucleoside-diphosphate kinase: CFBP5473_09775.
- ITP => IMP. ITP + H2O <=> IMP + Diphosphate (R00720, EC 3.6.1.66). Catalysed by XTP/dITP diphosphohydrolase: rdgB; nucleoside triphosphate diphosphatase: mazG.
- alpha-D-Ribose 1-phosphate <=> D-Ribose 5-phosphate (R01057, EC 5.4.2.2, 5.4.2.7). Catalysed by phosphoglucomutase: CFBP5473_03015; phosphopentomutase: CFBP5473_00035.
- XTP => Xanthosine 5'-phosphate. XTP + H2O <=> Xanthosine 5'-phosphate + Diphosphate (R02720, EC 3.6.1.66). Catalysed by XTP/dITP diphosphohydrolase: rdgB.
- dIDP <=> dITP. ATP + dIDP <=> ADP + dITP (R03530, EC 2.7.4.6). Catalysed by nucleoside-diphosphate kinase: CFBP5473_09775.
- dITP => 2'-Deoxyinosine 5'-phosphate. dITP + H2O <=> 2'-Deoxyinosine 5'-phosphate + Diphosphate (R03531, EC 3.6.1.66). Catalysed by XTP/dITP diphosphohydrolase: rdgB.
- 2',3'-Cyclic AMP => 3'-AMP. 2',3'-Cyclic AMP + H2O <=> 3'-AMP (R03537, EC 3.1.4.16). Catalysed by 2',3'-cyclic-nucleotide 2'-phosphodiesterase / 3'-nucleotidase: CFBP5473_09545; 2',3'-cyclic-nucleotide 2'-phosphodiesterase: CFBP5473_03465.
- 3'-AMP => Adenosine. 3'-AMP + H2O <=> Adenosine + Orthophosphate (R01562, EC 3.1.3.6). Catalysed by 2',3'-cyclic-nucleotide 2'-phosphodiesterase / 3'-nucleotidase: CFBP5473_09545; 5'/3'-nucleotidase: surE.
- 2',3'-Cyclic GMP => Guanosine 3'-phosphate. 2',3'-Cyclic GMP + H2O <=> Guanosine 3'-phosphate (R05135, EC 3.1.4.16). Catalysed by 2',3'-cyclic-nucleotide 2'-phosphodiesterase / 3'-nucleotidase: CFBP5473_09545; 2',3'-cyclic-nucleotide 2'-phosphodiesterase: CFBP5473_03465.
- Guanosine 3'-phosphate => Guanosine. Guanosine 3'-phosphate + H2O <=> Guanosine + Orthophosphate (R02148, EC 3.1.3.6). Catalysed by 2',3'-cyclic-nucleotide 2'-phosphodiesterase / 3'-nucleotidase: CFBP5473_09545; 5'/3'-nucleotidase: surE.
- Sulfate => Adenylyl sulfate. ATP + Sulfate <=> Diphosphate + Adenylyl sulfate (R00529, EC 2.7.7.4). Catalysed by sulfate adenylyltransferase subunit 1: cysN (CFBP5473_11540); sulfate adenylyltransferase subunit 2: cysD (CFBP5473_11535).

Modules complete in this genome:
- De novo purine biosynthesis, PRPP + glutamine => IMP (M00048)
- Adenine ribonucleotide biosynthesis, IMP => ADP,ATP (M00049)
- Guanine ribonucleotide biosynthesis, IMP => GDP,GTP (M00050)
- Deoxyribonucleotide biosynthesis, ADP/GDP/CDP/UDP => dATP/dGTP/dCTP/dUTP (M00053)
- PRPP biosynthesis, ribose-5P => PRPP (M00005)
- Guanine ribonucleotide degradation, GMP => Urate (M00959)
- Adenine ribonucleotide degradation, AMP => Urate (M00958)
